Photosynthesis > photophosphorylation > chlororespiration > NADH dehydrogenase-like (NDH) complex > assembly and maintenance > Cpn60 chaperonin heterodimer > subunit alpha
Saccharum spontaneum, MapMan bin assignment (PLAZA 5.0)

Identifier: 1.1.8.1.6.2.1
Parent bin: Photosynthesis > photophosphorylation > chlororespiration > NADH dehydrogenase-like (NDH) complex > assembly and maintenance > Cpn60 chaperonin heterodimer

Genes assigned to this bin (10):
Sspon.01G0033710-1A Sspon.01G0033710-1P Sspon.01G0033710-2B Sspon.01G0033710-2P Sspon.01G0033710-3D Sspon.02G0019040-1A Sspon.02G0019040-2D Sspon.02G0050640-1C Sspon.07G0010360-2B Sspon.07G0010360-3D
